TFCP2L1
Organism: Homo sapiens
Evidence: text mining, prediction, high-throughput screens or automatic expansion of pathway diagrams; not curated as such by hand
Identifier: Q9NZI6
Protein name: Transcription factor CP2-like protein 1

Text-mined or predicted regulation:
1. Transcription factors without a cited paper, each regulates transcription of TFCP2L1: CEBPA, CTCF, E2F1, EGR1, HNF4A, MITF, SOX2, TFAP2C [PAZAR, DoRothEA confidence D]; EBF1, PAX5, PBX3, POU2F2, ZNF143 [ENCODE-distal]; ESR1 [HOCOMOCO, PAZAR, DoRothEA confidence C]; FOXA1 [ARACNe-GTEx, PAZAR, DoRothEA confidence D]; SATB1 [ReMap, DoRothEA confidence D]